D-ribose degradation in Miscanthus lutarioriparius

Class: Carbohydrate metabolism. Proteins placed by automatic annotation (unreviewed entries).

Sub-pathway: D-ribose 5-phosphate from beta-D-ribopyranose
Step 2 of 2: ribokinase (EC 2.7.1.15). Genes: NCGR_LOCUS20764 (A0A811NVJ5)
  D-ribose + ATP = D-ribose 5-phosphate + ADP + H(+) [RHEA:13697]
